Ubiquinone and other terpenoid-quinone biosynthesis in unclassified Lachnoclostridium (metagenomic species pangenome msp_0177)
Subsystem of Gut microbiome atlas model msp_0177, a genome-scale metabolic model of unclassified Lachnoclostridium (metagenomic species pangenome msp_0177). It holds 7 reactions.
The model file names no subsystems; reactions are grouped by the subsystem or pathway that their identifiers have in BiGG, VMH, KEGG or MetaCyc, so a group may be only a fragment of its pathway.

reaction | equation | compartment | EC | gene rule | PMID
rxn00527: L-Tyrosine:2-oxoglutarate aminotransferase | 2-Oxoglutarate + L-Tyrosine <=> L-Glutamate + p-hydroxyphenylpyruvate | cytosol | 2.6.1.1, 2.6.1.1, 2.6.1.9, 2.6.1.5, 2.6.1.57, 2.6.1.9 | - | -
rxn03395: 2-octaprenyl-6-hydroxyphenol methylase | S-Adenosyl-L-methionine + 2-Octaprenyl-6-hydroxyphenol => S-Adenosyl-homocysteine + H+ + 2-Octaprenyl-6-methoxyphenol | cytosol | 2.1.1.64 | - | -
rxn11946: 3-demethylubiquinone-9 3-o-methyltransferase | S-Adenosyl-L-methionine + 2-Octaprenyl-3-methyl-5-hydroxy-6-methoxy-1,4-benzoquinone <=> S-Adenosyl-homocysteine + Ubiquinone-8 | cytosol | 2.1.1.64 | - | -
rxn14029: S-adenosyl-L-methionine:3-polyprenylcatechol 1-O-methyltransferase | S-Adenosyl-L-methionine + 3-Polyprenylcatechol <=> S-Adenosyl-homocysteine + 2-Polyprenyl-6-methoxyphenol | cytosol | 2.1.1.- | - | -
rxn03397 | S-Adenosyl-L-methionine + 2-Octaprenyl-6-methoxy-1,4-benzoquinone => S-Adenosyl-homocysteine + H+ + 2-Octaprenyl-3-methyl-6-methoxy-1,4-benzoquinone | cytosol | 2.1.1.- | - | -
rxn04674 | S-Adenosyl-L-methionine + Demethylphylloquinone => S-Adenosyl-homocysteine + H+ + Vitamin K1 | cytosol | 2.1.1.- | - | -
rxn06831: s-adenosylmethione:2-demethylmenaquinol methyltransferase | S-Adenosyl-L-methionine + H+ + 2dmmq7 => S-Adenosyl-homocysteine + mql7 | cytosol | 2.1.1.- | - | -